Tetrahydrobiopterin biosynthesis in Helicoverpa armigera

Class: Cofactor biosynthesis. Proteins placed by automatic annotation (unreviewed entries).

Other members. Genes: HaOG204717 (B5X24_HaOG204717, A0A2W1BU92)
